Organism: Anacardium occidentale
Source: CashewCyc enzyme list, placed on PMN pathways by enzyme name (computationally predicted pathway/genome database)

Steps:
1. (2S)-naringenin + dioxygen + NADPH => apigenin + NADP+ + 2 H2O (EC 1.14.13)
   enzyme: apigenin synthase, encoded by Anaoc.0012s0035
2. S-adenosyl-L-methionine + apigenin => S-adenosyl-L-homocysteine + genkwanin (EC 2.1.1)
   no enzyme is linked to this step in the database
3. genkwanin + dioxygen + NADPH + H+ => scutellarein 7-methyl ether + H2O + NADP+ (EC 1.14.13)
   enzyme: genkwanin 6-hydroxylase, encoded by Anaoc.0009s0432, Anaoc.0009s0433, Anaoc.0009s0434, Anaoc.0017s0323
4. S-adenosyl-L-methionine + scutellarein 7-methyl ether => cirsimaritin + S-adenosyl-L-homocysteine + H+ (EC 2.1.1)
   no enzyme is linked to this step in the database
5. S-adenosyl-L-methionine + cirsimaritin => salvigenin + S-adenosyl-L-homocysteine + H+ (EC 2.1.1)
   no enzyme is linked to this step in the database
6. S-adenosyl-L-methionine + scutellarein 7-methyl ether => ladanein + S-adenosyl-L-homocysteine + H+ (EC 2.1.1)
   no enzyme is linked to this step in the database
   follows step 3
7. S-adenosyl-L-methionine + genkwanin => H+ + apigenin-7,4'-dimethyl ether + S-adenosyl-L-homocysteine (EC 2.1.1)
   no enzyme is linked to this step in the database
   follows step 2
8. apigenin-7,4'-dimethyl ether + dioxygen + NADPH + H+ => ladanein + H2O + NADP+ (EC 1.14.13)
   enzyme: apigenin-7,4'-dimethyl ether 6-hydroxylase, encoded by Anaoc.0009s0432, Anaoc.0009s0433, Anaoc.0009s0434, Anaoc.0017s0323
9. S-adenosyl-L-methionine + ladanein => H+ + salvigenin + S-adenosyl-L-homocysteine (EC 2.1.1)
   no enzyme is linked to this step in the database
   follows step 6, 7

Genes (5): Anaoc.0012s0035, Anaoc.0009s0432, Anaoc.0009s0433, Anaoc.0009s0434, Anaoc.0017s0323

Pathway name: salvigenin biosynthesis

Identifier: PWY-7325
Pathway class: Flavone Biosynthesis
Linked pathways: naringenin -> flavonoid biosynthesis
Evidence in the reference record: computational

Summary (from the reference record of this pathway):
Salvigenin is a flavonoid found in sweet basil (Ocimum basilicum) and numerous other plant species [PMID 20804824, 21893325, 22923679]. Flavonoids are found throughout the plant kingdom where they play diverse and important physiological roles [PMID 21880658]. Many of these structurally diverse compounds also have an impact on human health and the enzymes involved in their production are attractive candidates for metabolic engineering [PMID 21732240]. Notably, salvigenin has neuroprotective effects, likely due to its antioxidant activity [PMID 22899171]. Flavone metabolism in basil appears to occur in complex manner. While apigenin appears to be a general precursor of this pathway multiple routes with varying orders of hydroxylation and methylation seem to be involved in the production of salvigenin [PMID 23184958]. A similar pattern is found in the downstream nevadensin biosynthesis pathway [PMID 23747095]. Both of these pathways take place in the peltate trichomes on basil leaves [PMID 23184958]. The pathway has been delineated based on the experimental approach of integrating biochemical, metabolic and transcript data which provide insights into substrate preferences for the various O-methyltransferases and metabolite fluxes within the metabolic network of salvigenin biosynthesis. The occurrence and availability of accumulating intermediates (genkwanin, apigenin-7,4'-dimethyl ether, ladanein, cirsimaritin and salvigenin) and key compounds such as apigenin and scutellarein 7-methyl ether obtained from metabolite profiles in connection with substrate affinities of 7-O (FOMT1+2), 6-O (FOMT4+6), and 4'-O-methyltransferases (FOMT3+5) directs the order of the metabolite decoration with methyl and hydroxyl groups in this pathway and indicates the most favorable biosynthetic route [PMID 22923679].
